MapMan bin: Protein biosynthesis > ribosome biogenesis > small ribosomal subunit (SSU) > SSU processome > pre-40S ribosomal subunit nuclear assembly
Species: Sequoiadendron giganteum
Database: MapMan bin assignment (PLAZA 5.0)
Identifier: 17.1.3.2.1
Parent bin: Protein biosynthesis > ribosome biogenesis > small ribosomal subunit (SSU) > SSU processome
Child terms with annotated genes: Protein biosynthesis > ribosome biogenesis > small ribosomal subunit (SSU) > SSU processome > pre-40S ribosomal subunit nuclear assembly > MPP10 module (3); Protein biosynthesis > ribosome biogenesis > small ribosomal subunit (SSU) > SSU processome > pre-40S ribosomal subunit nuclear assembly > assembly factor (UTP7) (1); Protein biosynthesis > ribosome biogenesis > small ribosomal subunit (SSU) > SSU processome > pre-40S ribosomal subunit nuclear assembly > assembly factor (UTP14) (4); Protein biosynthesis > ribosome biogenesis > small ribosomal subunit (SSU) > SSU processome > pre-40S ribosomal subunit nuclear assembly > assembly factor (NOC4) (3); Protein biosynthesis > ribosome biogenesis > small ribosomal subunit (SSU) > SSU processome > pre-40S ribosomal subunit nuclear assembly > assembly factor (FAP7) (1); Protein biosynthesis > ribosome biogenesis > small ribosomal subunit (SSU) > SSU processome > pre-40S ribosomal subunit nuclear assembly > UtpA module (4); Protein biosynthesis > ribosome biogenesis > small ribosomal subunit (SSU) > SSU processome > pre-40S ribosomal subunit nuclear assembly > UtpB module (6); Protein biosynthesis > ribosome biogenesis > small ribosomal subunit (SSU) > SSU processome > pre-40S ribosomal subunit nuclear assembly > UtpC module (3); Protein biosynthesis > ribosome biogenesis > small ribosomal subunit (SSU) > SSU processome > pre-40S ribosomal subunit nuclear assembly > assembly factor (ENP1) (2); Protein biosynthesis > ribosome biogenesis > small ribosomal subunit (SSU) > SSU processome > pre-40S ribosomal subunit nuclear assembly > assembly factor (UTP2/NOP14) (6); Protein biosynthesis > ribosome biogenesis > small ribosomal subunit (SSU) > SSU processome > pre-40S ribosomal subunit nuclear assembly > assembly factor (RRP5) (4)

Protein biosynthesis > ribosome biogenesis > small ribosomal subunit (SSU) > SSU processome > pre-40S ribosomal subunit nuclear assembly > MPP10 module (3):
SEGI_12415, SEGI_16864, SEGI_37748

Protein biosynthesis > ribosome biogenesis > small ribosomal subunit (SSU) > SSU processome > pre-40S ribosomal subunit nuclear assembly > assembly factor (UTP7) (1):
SEGI_20556

Protein biosynthesis > ribosome biogenesis > small ribosomal subunit (SSU) > SSU processome > pre-40S ribosomal subunit nuclear assembly > assembly factor (UTP14) (4):
SEGI_12067, SEGI_18392, SEGI_30897, SEGI_39037

Protein biosynthesis > ribosome biogenesis > small ribosomal subunit (SSU) > SSU processome > pre-40S ribosomal subunit nuclear assembly > assembly factor (NOC4) (3):
SEGI_03267 SEGI_12604 SEGI_26341

Protein biosynthesis > ribosome biogenesis > small ribosomal subunit (SSU) > SSU processome > pre-40S ribosomal subunit nuclear assembly > assembly factor (FAP7) (1):
SEGI_39229

Protein biosynthesis > ribosome biogenesis > small ribosomal subunit (SSU) > SSU processome > pre-40S ribosomal subunit nuclear assembly > UtpA module (4):
SEGI_24646, SEGI_38002, SEGI_04827, SEGI_10786

Protein biosynthesis > ribosome biogenesis > small ribosomal subunit (SSU) > SSU processome > pre-40S ribosomal subunit nuclear assembly > UtpB module (6):
SEGI_01067 SEGI_35740 SEGI_19346 SEGI_00336 SEGI_23303 SEGI_16871

Protein biosynthesis > ribosome biogenesis > small ribosomal subunit (SSU) > SSU processome > pre-40S ribosomal subunit nuclear assembly > UtpC module (3):
SEGI_21798, SEGI_33720, SEGI_35015

Protein biosynthesis > ribosome biogenesis > small ribosomal subunit (SSU) > SSU processome > pre-40S ribosomal subunit nuclear assembly > assembly factor (ENP1) (2):
SEGI_32462, SEGI_37931

Protein biosynthesis > ribosome biogenesis > small ribosomal subunit (SSU) > SSU processome > pre-40S ribosomal subunit nuclear assembly > assembly factor (UTP2/NOP14) (6):
SEGI_03778 SEGI_11983 SEGI_13774 SEGI_15727 SEGI_26642 SEGI_27898

Protein biosynthesis > ribosome biogenesis > small ribosomal subunit (SSU) > SSU processome > pre-40S ribosomal subunit nuclear assembly > assembly factor (RRP5) (4):
SEGI_01045, SEGI_22431, SEGI_32968, SEGI_33580
